One subsystem of Gut microbiome atlas model msp_1128, a genome-scale metabolic model of unclassified Agathobaculum (metagenomic species pangenome msp_1128): 18 reactions.
The model file names no subsystems; reactions are grouped by the subsystem or pathway that their identifiers have in BiGG, VMH, KEGG or MetaCyc, so a group may be only a fragment of its pathway.

- L-Arginine + H+ → CO2 + Agmatine in the cytosol. L-Arginine carboxy-lyase (EC 4.1.1.19), no gene assigned.
- H2O + Agmatine → NH3 + N-Carbamoylputrescine in the cytosol. Agmatine iminohydrolase (EC 3.5.3.12), no gene assigned.
- H2O + 2 H+ + N-Carbamoylputrescine → CO2 + NH3 + Putrescine in the cytosol. N-Carbamoylputrescine amidohydrolase (EC 3.5.1.53), no gene assigned.
- 2-Oxoglutarate + Putrescine ⇌ L-Glutamate + 4-Aminobutanal in the cytosol. putrescine:2-oxoglutarate aminotransferase (EC 2.6.1.29, 2.6.1.82), no gene assigned.
- ATP + L-Glutamate + H+ ⇌ ADP + L-Glutamyl 5-phosphate in the cytosol. ATP:L-glutamate 5-phosphotransferase (EC 2.7.2.11), no gene assigned.
- NADP + Phosphate + L-Glutamate5-semialdehyde ⇌ NADPH + L-Glutamyl 5-phosphate in the cytosol. L-Glutamate-5-semialdehyde:NADP+ 5-oxidoreductase (phosphorylationg) (EC 1.2.1.41), no gene assigned.
- 2-Oxoglutarate + N-Acetylornithine ⇌ L-Glutamate + 2-Acetamido-5-oxopentanoate in the cytosol. N2-Acetyl-L-ornithine:2-oxoglutarate aminotransferase (EC 2.6.1.11), no gene assigned.
- NADP + Phosphate + 2-Acetamido-5-oxopentanoate ⇌ NADPH + n-acetylglutamyl-phosphate in the cytosol. N-Acetyl-L-glutamate-5-semialdehyde:NADP+ 5-oxidoreductase (EC 1.2.1.38), no gene assigned.
- ATP + H+ + N-Acetyl-L-glutamate ⇌ ADP + n-acetylglutamyl-phosphate in the cytosol. ATP:N-acetyl-L-glutamate 5-phosphotransferase (EC 2.7.2.8), no gene assigned.
- H2O + NAD + 4-Aminobutanal → NADH + 2 H+ + GABA in the cytosol. 4-aminobutanal:NAD+ 1-oxidoreductase (EC 1.2.1.19, 1.2.1.3), no gene assigned.
- H2O + N-Acetylornithine → Acetate + Ornithine in the cytosol. N2-Acetyl-L-ornithine amidohydrolase (EC 3.5.1.14, 3.5.1.16), no gene assigned.
- Ornithine + Carbamoylphosphate → Phosphate + 2 H+ + Citrulline in the cytosol. Carbamoyl-phosphate:L-ornithine carbamoyltransferase (EC 2.1.3.3), no gene assigned.
- NAD + L-Proline ⇌ NADH + H+ + 1-Pyrroline-5-carboxylate in the cytosol. L-Proline:NAD+ 5-oxidoreductase (EC 1.5.1.2), no gene assigned.
- NADP + L-Proline ⇌ NADPH + H+ + 1-Pyrroline-5-carboxylate in the cytosol. L-Proline:NADP+ 5-oxidoreductase (EC 1.5.1.2), no gene assigned.
- H2O + 4-Guanidinobutanamide → NH3 + 4-Guanidinobutanoate in the cytosol. 4-Guanidinobutanamide amidohydrolase (EC 3.5.1.4), no gene assigned.
- NAD + trans-4-Hydroxy-L-proline ⇌ NADH + H+ + 3-Hydroxy-L-1-pyrroline-5-carboxylate in the cytosol. trans-4-Hydroxy-L-proline:NAD+ 5-oxidoreductase (EC 1.5.1.2, 1.5.1.12), no gene assigned.
- NADP + trans-4-Hydroxy-L-proline ⇌ NADPH + H+ + 3-Hydroxy-L-1-pyrroline-5-carboxylate in the cytosol. trans-4-Hydroxy-L-proline:NADP+ 5-oxidoreductase (EC 1.5.1.2, 1.5.1.12), no gene assigned.
- D-Aspartate + 4-Hydroxy-2-oxoglutarate ⇌ Oxaloacetate + 4-Hydroxy-L-glutamate in the cytosol. D-Aspartate:2-oxoglutarate aminotransferase (EC 2.6.1.21), no gene assigned.

Subsystem: Arginine and proline metabolism